Phosphatidylglycerol biosynthesis in Falsiruegeria litorea R37

Class: Phospholipid metabolism. Proteins placed by automatic annotation (unreviewed entries).

Sub-pathway: phosphatidylglycerol from CDP-diacylglycerol
Step 2 of 2: phosphatidylglycerophosphatase (EC 3.1.3.27). Genes: pgpA (TRL7639_01896, A0A1Y5SDT5)
  a 1,2-diacyl-sn-glycero-3-phospho-(1'-sn-glycero-3'-phosphate) + H2O = a 1,2-diacyl-sn-glycero-3-phospho-(1'-sn-glycerol) + phosphate [RHEA:33751]
